Organism: Bipolaris maydis C5. Proteins placed by automatic annotation (unreviewed entries).

Sub-pathway: pyridoxal 5'-phosphate from pyridoxine 5'-phosphate
Step 1 of 1: pyridoxal 5'-phosphate synthase (EC 1.4.3.5). Genes: COCHEDRAFT_1019240 (M2UA57)
  pyridoxine 5'-phosphate + O2 = pyridoxal 5'-phosphate + H2O2 [RHEA:15149]
  pyridoxamine 5'-phosphate + O2 + H2O = pyridoxal 5'-phosphate + H2O2 + NH4(+) [RHEA:15817]

Pathway: pyridoxal 5'-phosphate salvage (cofactor metabolism) in Bipolaris maydis C5.
